# DNA damage response > mismatch repair (MMR) > MSH2-x mismatch repair heterodimer components > component MSH6

Organism: Selaginella moellendorffii
Source: MapMan bin assignment (PLAZA 5.0)

Genes assigned to this bin (1):
- SMO116G0402

Identifier: 14.7.1.3
Parent bin: DNA damage response > mismatch repair (MMR) > MSH2-x mismatch repair heterodimer components
